# Protein translocation > chloroplast > inner envelope TIC translocation system > TIC-20 complex > component Tic20-I/IV

Organism: Phyllostachys edulis
Source: MapMan bin assignment (PLAZA 5.0)

Genes assigned to this bin (2):
- PH02Gene04053
- PH02Gene03272

Identifier: 23.1.3.1.1
Parent bin: Protein translocation > chloroplast > inner envelope TIC translocation system > TIC-20 complex
